MapMan bin: Cell cycle organisation > mitosis and meiosis > meiotic recombination > DNA strand exchange > RAD51c-XRCC3 accessory DSB repair heterodimer > component RAD51C
Species: Triticum turgidum
Database: MapMan bin assignment (PLAZA 5.0)
Identifier: 13.3.5.4.3.1
Parent bin: Cell cycle organisation > mitosis and meiosis > meiotic recombination > DNA strand exchange > RAD51c-XRCC3 accessory DSB repair heterodimer

Genes assigned to this bin (1):
- TRITD2Bv1G086410
